Urea cycle in Bacillus subtilis subsp spizizenii ATCC 6633
Subsystem of AGORA2 Bacillus subtilis subsp spizizenii ATCC 6633, a genome-scale metabolic model of Bacillus subtilis subsp spizizenii ATCC 6633, version 2.01. It holds 7 reactions and 7 genes.

reaction | equation | compartment | EC | gene rule | PMID
N-acetylglutamate synthase | Acetyl-CoA + L-glutamate => N-acetyl-L-glutamate(2-) + Coenzyme A + proton | cytosol | 2.3.1.1 | 703612.3.3098_19_1.peg or 703612.3.3098_19_1.peg | -
Acetylornithine deacetylase, reversible | N(2)-acetyl-L-ornithine + Water <=> Acetate + Ornithine | cytosol | 3.5.1.14, 3.5.1.16 | 703612.3.2222_14.peg or 703612.3.3310_14.peg | -
ornithine carbamoyltransferase | Carbamoyl phosphate + Ornithine <=> L-citrulline + proton + hydrogenphosphate | cytosol | 2.1.3.3 | 703612.3.3103_21.peg | -
N-acetyl-g-glutamyl-phosphate reductase | 2-acetamido-5-oxopentanoate + Nicotinamide adenine dinucleotide phosphate + hydrogenphosphate <=> N-acetyl-L-gamma-glutamyl phosphate(3-) + proton + Nicotinamide adenine dinucleotide phosphate - reduced | cytosol | 1.2.1.38 | 703612.3.3099_5.peg | -
Arginase | L-arginine + Water => Ornithine + Urea | cytosol | 3.5.3.1 | BSU6633_RS17355 | -
L-Glutamate 5-Semialdehyde Dehydratase (Spontaneous) | L-Glutamate 5-semialdehyde => 1-Pyrroline-5-carboxylate + Water + proton | cytosol | - | - | -
Spermidine Synthase | S-Adenosylmethioninamine + Putrescine => 5-Methylthioadenosine + proton + Spermidine | cytosol | 2.5.1.16 | BSU6633_RS10385 | -